One subsystem of Path2Models BMID000000142311, a genome-scale metabolic model of Francisella noatunensis subsp. orientalis (strain Toba 04): 3 reactions and 2 genes.
The model assigns no subsystems; reactions are grouped by the KEGG pathway of their KEGG reaction, so a group may be only a fragment of its pathway. Arrows are two-way because the pipeline did not curate directions.

1. L-histidine carboxy-lyase (histamine-forming), EC 4.1.1.22, 4.1.1.28
   H(+) + L-histidine zwitterion ⇌ CO(2) + histaminium  (intracellular)
   Genes: OOM_1676
   KEGG R01167

2. 1-(5-phospho-D-ribosyl)-AMP 1,6-hydrolase, EC 3.5.4.19
   1-(5-phospho-D-ribosyl)-5-[(5-phospho-D-ribosylamino)methylideneamino]imidazole-4-carboxamide(4-) ⇌ 1-(5-phosphoribosyl)-5'-AMP + H2O  (intracellular)
   Genes: OOM_1674
   KEGG R04037

3. Phosphoribosyl-ATP pyrophosphohydrolase, EC 3.6.1.31
   H(+) + diphosphate(3-) + 1-(5-phosphoribosyl)-5'-AMP ⇌ 1-(5-phospho-D-ribosyl)-ATP + H2O  (intracellular)
   Genes: OOM_1674
   KEGG R04035

Genes: OOM_1676, OOM_1674

Subsystem: Histidine metabolism